# TNFRSF11A
Organism: Pan troglodytes

Ligands in cell-cell communication lists:
- TNFSF11: listed by ConnectomeDB2025; inferred from the human pair; PMID 11581298, 9367155